Nitrate reduction (assimilation) in Bacillus pumilus SAFR-032

Class: Nitrogen metabolism. Proteins placed by automatic annotation (unreviewed entries).

Other members. Genes: BPUM_1811 (A8FE15)
